Organism: Aegilops tauschii
Source: MapMan bin assignment (PLAZA 5.0)

Alpha (11):
AET2Gv20657800, AET4Gv20694900, AET7Gv20939100, AET7Gv20938000, AET5Gv21077600, AET7Gv20939200, AET3Gv20604400, AET5Gv20568500, AET6Gv20786800, AET6Gv20821300, AET6Gv20821400

Beta (4):
AET1Gv20542100, AET2Gv20458000, AET4Gv20804800, AET4Gv20877600

MapMan bin: Carbohydrate metabolism > starch metabolism > degradation > hydrolysis and phosphorolysis > amylase activities
Identifier: 3.2.3.3.1
Parent bin: Carbohydrate metabolism > starch metabolism > degradation > hydrolysis and phosphorolysis
Child terms with annotated genes: Carbohydrate metabolism > starch metabolism > degradation > hydrolysis and phosphorolysis > amylase activities > alpha amylase (11); Carbohydrate metabolism > starch metabolism > degradation > hydrolysis and phosphorolysis > amylase activities > beta amylase (4)
